4-hydroxyphenylacetate degradation in Paraburkholderia susongensis

Class: Aromatic compound metabolism. Proteins placed by automatic annotation (unreviewed entries).

Other members. Genes: SAMN06265784_10272 (A0A1X7J123), SAMN06265784_10287 (A0A1X7J1S3)
